Phosphatidylethanolamine biosynthesis in Flavobacterium beibuense F44-8

Class: Phospholipid metabolism. Proteins placed by automatic annotation (unreviewed entries).

Sub-pathway: phosphatidylethanolamine from CDP-diacylglycerol
Step 2 of 2: phosphatidylserine decarboxylase (EC 4.1.1.65). Genes: psd (Q763_15075, A0A0A2LIL8)
  a 1,2-diacyl-sn-glycero-3-phospho-L-serine + H(+) = a 1,2-diacyl-sn-glycero-3-phosphoethanolamine + CO2 [RHEA:20828]
